Reactions with no subsystem in unclassified Blautia (metagenomic species pangenome msp_1041) (part 2 of 2)
Subsystem of Gut microbiome atlas model msp_1041, a genome-scale metabolic model of unclassified Blautia (metagenomic species pangenome msp_1041). It holds 376 reactions.

- ATP + NH3 + Undecaprenyl-diphospho-N-acetylmuramoyl-(N-acetylglucosamine)-L-alanyl-D-glutamyl-L-lysyl-D-alanyl-D-alanine → ADP + Phosphate + H+ + Undecaprenyl-diphospho-N-acetylmuramoyl-(N-acetylglucosamine)-L-alanyl-D-glutaminyl-L-lysyl-D-alanyl-D-alanine in the cytosol. Undecaprenyl-diphospho-N-acetylmuramoyl-(N-acetylglucosamine)- (EC 6.3.1.2), no gene assigned.
- Isopentenyldiphosphate + all trans Decaprenyl diphosphate → PPi + Bactoprenyl diphosphate in the cytosol. di-trans,poly-cis-decaprenyl-diphosphate:isopentenyl-diphosphate (EC 2.5.1.31), no gene assigned.
- Undecaprenyl-diphospho-N-acetylmuramoyl--N-acetylglucosamine-L-ala-D-glu-meso-2-6-diaminopimeloyl-D-ala-D-ala + two linked disacharide pentapeptide murein units (uncrosslinked, middle of chain) ⇌ Bactoprenyl diphosphate + three linked disacharide pentapeptide murein units (uncrosslinked, middle of chain) in the cytosol. murein polymerizing transglycosylase 2 (three linked units), no gene assigned.
- three linked disacharide pentapeptide murein units (uncrosslinked, middle of chain) ⇌ 2 D-Alanine + three disacharide linked murein units (pentapeptide crosslinked tetrapeptide (A2pm->D-ala) tetrapeptide corsslinked tetrapeptide (A2pm->D-ala)) (middle of chain) in the cytosol. murein crosslinking transpeptidase 1A:(A2pm->D-ala) (periplasm), no gene assigned.
- H2O + two disacharide linked murein units, pentapeptide crosslinked tetrapeptide (A2pm->D-ala) (middle of chain) ⇌ D-Alanine + two disacharide linked murein units, tetrapeptide corsslinked tetrapeptide (A2pm->D-ala) (middle of chain) in the cytosol. murein D,D-carboxypeptidase (murein5px4p) (periplasm) (EC 3.4.16.4), no gene assigned.
- H2O + three disacharide linked murein units (pentapeptide crosslinked tetrapeptide (A2pm->D-ala) tetrapeptide corsslinked tetrapeptide (A2pm->D-ala)) (middle of chain) ⇌ D-Alanine + three disacharide linked murein units (tetrapeptide crosslinked tetrapeptide (A2pm->D-ala) & tetrapeptide corsslinked tetrapeptide (A2pm->D-ala)) (middle of chain) in the cytosol. murein D,D-carboxypeptidase (murein5px4px4p) (periplasm) (EC 3.4.16.4), no gene assigned.
- H2O + two linked disacharide pentapeptide murein units (uncrosslinked, middle of chain) ⇌ D-Alanine + two linked disacharide pentapeptide and tetrapeptide murein units (uncrosslinked, middle of chain) in the cytosol. murein D,D-carboxypeptidase (murein5p5p) (periplasm) (EC 3.4.16.4), no gene assigned.
- H2O + two linked disacharide pentapeptide and tetrapeptide murein units (uncrosslinked, middle of chain) ⇌ D-Alanine + two linked disacharide tetrapeptide murein units (uncrosslinked, middle of chain) in the cytosol. murein D,D-carboxypeptidase (murein5p4p) (periplasm) (EC 3.4.16.4), no gene assigned.
- H2O + two linked disacharide pentapeptide and tripeptide murein units (uncrosslinked, middle of chain) ⇌ D-Alanine + two linked disacharide tetrapeptide and tripeptide murein units (uncrosslinked, middle of chain) in the cytosol. murein D,D-carboxypeptidase (murein5p3p) (periplasm) (EC 3.4.16.4), no gene assigned.
- H2O + two linked disacharide tetrapeptide murein units (uncrosslinked, middle of chain) ⇌ D-Alanine + two linked disacharide tetrapeptide and tripeptide murein units (uncrosslinked, middle of chain) in the cytosol. murein L,D-carboxypeptidase (murein4p4p) (periplasm) (EC 3.4.17.13), no gene assigned.
- H2O + two linked disacharide tetrapeptide and tripeptide murein units (uncrosslinked, middle of chain) ⇌ D-Alanine + two linked disacharide tripeptide murein units (uncrosslinked, middle of chain) in the cytosol. murein L,D-carboxypeptidase (murein4p3p) (periplasm) (EC 3.4.17.13), no gene assigned.
- H2O + two disacharide linked murein units, pentapeptide crosslinked tetrapeptide (A2pm->D-ala) (middle of chain) ⇌ two linked disacharide pentapeptide and tetrapeptide murein units (uncrosslinked, middle of chain) in the cytosol. murein D,D-endopeptidase (murein5px4p) (periplasm), no gene assigned.
- H2O2 + 2 Cl- + 2 RH ⇌ 2 H2O + 2 RCl in the cytosol. Chloride:hydrogen-peroxide oxidoreductase (EC 1.11.1.10), no gene assigned.
- H2O + Dinucleotide → 2 Mononucleotide in the cytosol. Dinucleotide nucleotidohydrolase (EC 3.6.1.9), no gene assigned.
- NADH + NH3 + 2-Oxo acid → H2O + NAD + alpha-Amino acid in the cytosol. rxn05778 (EC 1.4.1.1, 1.4.1.2, 1.4.1.3, 1.4.1.4, 1.4.1.5, 1.4.1.7, 1.4.1.8, 1.4.1.9, 1.4.1.10, 1.4.1.12, 1.4.1.15, 1.4.1.19, 1.4.1.20), no gene assigned.
- NADPH + NH3 + 2-Oxo acid → H2O + NADP + alpha-Amino acid in the cytosol. rxn05779 (EC 1.4.1.1, 1.4.1.2, 1.4.1.3, 1.4.1.4, 1.4.1.5, 1.4.1.7, 1.4.1.8, 1.4.1.9, 1.4.1.10, 1.4.1.12, 1.4.1.15, 1.4.1.19, 1.4.1.20), no gene assigned.
- H2O + NAD + RCHO → NADH + Carboxylic acid + 2 H+ in the cytosol. Aldehyde:NAD+ oxidoreductase (EC 1.2.1.3), no gene assigned.
- H2O + 3-Acylpyruvate → Pyruvate + Carboxylic acid + H+ in the cytosol. 3-Acylpyruvate acylhydrolase (EC 3.7.1.5), no gene assigned.
- NADH + H+ + Ketone → NAD + Secondary alcohol in the cytosol. Secondary_alcohol:NAD+ oxidoreductase (EC 1.1.1.1), no gene assigned.
- H2O + Phosphate monoester → Phosphate + Alcohol + H+ in the cytosol. Orthophosphoric-monoester phosphohydrolase (alkaline optimum) (EC 3.1.3.1, 3.1.3.2), no gene assigned.
- 2 H2O + Lecithin → 2 Carboxylic acid + 2 H+ + Glycerophosphocholine in the cytosol. 2-Lysophosphatidylcholine acylhydrolase (EC 3.1.1.5), no gene assigned.
- NADH + H+ + trans-2,3-Dehydroacyl-[acyl-carrier protein] → NAD + Acyl-[acyl-carrier protein] in the cytosol. acyl-[acyl-carrier-protein]:NAD+ oxidoreductase (EC 1.3.1.9), no gene assigned.
- NADH + H+ + Q → NAD + QH2 in the cytosol. NADH:ubiquinone oxidoreductase (EC 1.6.5.3), no gene assigned.
- H2O + Haloacetate ⇌ H+ + Glycolate + Halide in the cytosol. Haloacetate halidohydrolase (EC 3.8.1.3), no gene assigned.
- H2O + 1-Haloalkane ⇌ H+ + 1-Alcohol + Halide in the cytosol. 1-Haloalkane halidohydrolase (EC 3.8.1.5), no gene assigned.
- H2O + Protein glutamine → NH3 + Protein glutamate in the cytosol. Protein glutamine amidohydrolase (EC 3.5.1.44), no gene assigned.
- S-Adenosyl-L-methionine + DNA adenine → S-Adenosyl-homocysteine + H+ + DNA 6-methylaminopurine in the cytosol. rxn06285 (EC 2.1.1.72), no gene assigned.
- tRNA uridine → tRNA pseudouridine in the cytosol. tRNA-uridine uracilmutase (EC 5.4.99.12), no gene assigned.
- H2O + alpha-L-Fucoside → Alcohol + L-Fucose in the cytosol. alpha-L-fucoside fucohydrolase (EC 3.2.1.51), no gene assigned.
- (R)-3-Hydroxyacyl-CoA ⇌ H2O + cis-2,3-Dehydroacyl-CoA in the cytosol. (3R)-3-Hydroxyacyl-CoA hydro-lyase (EC 4.2.1.17), no gene assigned.
- H2O + GM3 → Neu5Ac + LacCer in the cytosol. rxn06394 (EC 3.2.1.18), no gene assigned.
- Base Q + tRNA guanine → H+ + Guanine + tRNA queuine in the cytosol. tRNA-guanine:queuine tRNA-ribosyltransferase (EC 2.4.2.29), no gene assigned.
- H2O + S-(2-Hydroxyacyl)glutathione → GSH + 2-Hydroxy carboxylate in the cytosol. S-(2-Hydroxyacyl)glutathione hydrolase (EC 3.1.2.6), no gene assigned.
- 2 GSH + 2 H+ + Arsenate ⇌ H2O + Oxidized glutathione + Arsenite in the cytosol. arsenate reductase (EC 1.20.4.1), no gene assigned.
- H2O + N-Substituted aminoacyl-tRNA → H+ + tRNA + N-Substituted amino acid in the cytosol. Aminoacyl-tRNA aminoacylhydrolase (EC 3.1.1.29), no gene assigned.
- H2O + DGDG → Galactose + MGDG in the cytosol. Digalactosyl-diacylglycerol galactohydrolase (EC 3.2.1.22), no gene assigned.
- H2O + GD1a → Neu5Ac + GM1 in the cytosol. rxn06760 (EC 3.2.1.18), no gene assigned.
- H2O + GM1 → Galactose + GM2 in the cytosol. D-Galactosyl-N-acetyl-D-galactosaminyl-(N-acetylneuraminyl)-D- (EC 3.2.1.23), no gene assigned.
- H2O + GM2 → Neu5Ac + GA2 in the cytosol. rxn06752 (EC 3.2.1.18), no gene assigned.
- S-Adenosyl-L-methionine + Dihydroflavodoxin + [Formate C-acetyltransferase]-glycine ⇌ L-Methionine + 5'-Deoxyadenosine + Flavodoxin semiquinone + [Formate C-acetyltransferase]-glycin-2-yl radical in the cytosol. Formate acetyltransferase-glycine (EC 1.97.1.4), no gene assigned.
- H2O + L-Methionine + trdox ⇌ trdrd + L-Methionine (S)-S-oxide in the cytosol. L-methionine:thioredoxin-disulfide S-oxidoreductase (EC 1.8.4.11, 1.8.4.13), no gene assigned.
- H2S2O3 + O-Acetyl-L-serine + trdrd → Acetate + Sulfite + L-Cysteine + trdox in the cytosol. cysteine synthase (Thiosulfate) (EC 4.2.99.8, 2.5.1.47, 2.5.1.49), no gene assigned.
- H2O + trdox + Peptide-L-methionine ⇌ trdrd + Peptide-L-methionine (S)-S-oxide in the cytosol. peptide-L-methionine:thioredoxin-disulfide S-oxidoreductase (EC 1.8.4.11), no gene assigned.
- trdrd + Ribonucleoside diphosphate → H2O + 2'-Deoxyribonucleoside diphosphate + trdox in the cytosol. 2'-Deoxyribonucleoside diphosphate:oxidized-thioredoxin (EC 1.17.4.1), no gene assigned.
- Ribonucleoside triphosphate + trdrd → H2O + 2'-Deoxyribonucleoside triphosphate + trdox in the cytosol. 2'-Deoxyribonucleoside triphosphate:oxydized-thioredoxin (EC 1.17.4.2), no gene assigned.
- H2O + Cyanoglycoside → D-Glucose + Cyanohydrin in the cytosol. Cyanoglycoside glucohydrolase (EC 3.2.1.21), no gene assigned.
- UDP-glucose + 1,2-Diacyl-3-O-(alpha-D-glucopyranosyl)-sn-glycerol ⇌ UDP + Glcalpha1->2Glcalpha1->3acyl2Gro in the cytosol. UDP-glucose:1,2-diacyl-3-O-(alpha-D-glucopyranosyl)-sn-glycerol (EC 2.4.1.208), no gene assigned.
- cis-3-Chloro-2-propene-1-ol → 2 H+ + cis-3-Chloroallyl aldehyde in the cytosol. rxn06889 (EC 1.1.1.1), no gene assigned.
- 2 H+ + O2- + Reduced rubredoxin ⇌ H2O2 + Oxidized rubredoxin in the cytosol. rubredoxin:superoxide oxidoreductase (EC 1.15.1.2), no gene assigned.
- H2O + Amide → NH3 + Carboxylic acid in the cytosol. rxn07056 (EC 3.5.1.1, 3.5.1.2, 3.5.1.3, 3.5.1.4, 3.5.1.5, 3.5.1.6, 3.5.1.12, 3.5.1.19, 3.5.1.20, 3.5.1.29, 3.5.1.30, 3.5.1.35, 3.5.1.38, 3.5.1.42, 3.5.1.43, 3.5.1.44), no gene assigned.
- NADPH + H+ + 3-oxo-cis-dodec-5-enoyl-[acyl-carrier protein] → NADP + (R)-3-hydroxy-cis-dodec-5-enoyl-[acyl-carrier protein] in the cytosol. 3-oxoacyl-[acyl-carrier-protein] reductase (n-C12:1) (EC 1.1.1.100), no gene assigned.
- NADPH + H+ + 3-oxo-cis-myristol-7-eoyl-[acyl-carrier protein] → NADP + (R)-3-hydroxy-cis-myristol-7-eoyl-[acyl-carrier protein] in the cytosol. 3-oxoacyl-[acyl-carrier-protein] reductase (n-C14:1) (EC 1.1.1.100), no gene assigned.
- NADPH + H+ + 3-oxo-cis-palm-9-eoyl-[acyl-carrier protein] → NADP + (R)-3-hydroxy-cis-palm-9-eoyl-[acyl-carrier protein] in the cytosol. 3-oxoacyl-[acyl-carrier-protein] reductase (n-C16:1) (EC 1.1.1.100), no gene assigned.
- NADPH + H+ + 3-Oxooctadecanoyl-[acyl-carrier protein] → NADP + R-3-Hydroxyoctadecanoyl-acyl-carrierprotein- in the cytosol. 3-oxoacyl-[acyl-carrier-protein] reductase (n-C18:0) (EC 1.1.1.100), no gene assigned.
- NADPH + H+ + 3-oxo-cis-vacc-11-enoyl-[acyl-carrier protein] → NADP + (R)-3-hydroxy-cis-vacc-11-enoyl-[acyl-carrier protein] in the cytosol. 3-oxoacyl-[acyl-carrier-protein] reductase (n-C18:1) (EC 1.1.1.100), no gene assigned.
- NADPH + H+ + Acetoacetyl-ACP → NADP + (R)-3-Hydroxyacyl-[acyl-carrier protein] in the cytosol. 3-oxoacyl-[acyl-carrier-protein] reductase (n-C4:0) (EC 1.1.1.100), no gene assigned.
- H2O + N-Acetyl-D-galactosamine 1-phosphate → Phosphate + H+ + N-Acetyl-D-chondrosamine in the cytosol. N-acetyl-D-galactosamine 1-phosphatase (periplasm) (EC 3.1.3.10), no gene assigned.
- H2O + N-Acetyl-D-glucosamine1-phosphate → Phosphate + H+ + N-Acetyl-D-glucosamine in the cytosol. N-acetyl-D-glucosamine 1-phosphatase (periplasm) (EC 3.1.3.10), no gene assigned.
- ATP + 1,2-Diacyl-sn-glycerol didodecanoyl → ADP + 1,2-didodecanoyl-sn-glycerol 3-phosphate in the cytosol. diacylglycerol kinase (n-C12:0) (EC 2.7.1.107), no gene assigned.
- ATP + 1,2-Diacyl-sn-glycerol ditetradecanoyl → ADP + 1,2-ditetradecanoyl-sn-glycerol 3-phosphate in the cytosol. diacylglycerol kinase (n-C14:0) (EC 2.7.1.107), no gene assigned.
- ATP + 1,2-Diacyl-sn-glycerol ditetradec-7-enoyl → ADP + 1,2-ditetradec-7-enoyl-sn-glycerol 3-phosphate in the cytosol. diacylglycerol kinase (n-C14:1) (EC 2.7.1.107), no gene assigned.
- ATP + 1,2-Diacyl-sn-glycerol dihexadecanoyl → ADP + 1,2-dihexadecanoyl-sn-glycerol 3-phosphate in the cytosol. diacylglycerol kinase (n-C16:0) (EC 2.7.1.107), no gene assigned.
- ATP + 1,2-Diacyl-sn-glycerol dihexadec-9-enoyl → ADP + 1,2-dihexadec-9-enoyl-sn-glycerol 3-phosphate in the cytosol. diacylglycerol kinase (n-C16:1) (EC 2.7.1.107), no gene assigned.
- ATP + 1,2-Diacyl-sn-glycerol dioctadecanoyl → ADP + 1,2-dioctadecanoyl-sn-glycerol 3-phosphate in the cytosol. diacylglycerol kinase (n-C18:0) (EC 2.7.1.107), no gene assigned.
- ATP + 1,2-Diacyl-sn-glycerol dioctadec-11-enoyl → ADP + 1,2-dioctadec-11-enoyl-sn-glycerol 3-phosphate in the cytosol. diacylglycerol kinase (n-C18:1) (EC 2.7.1.107), no gene assigned.
- NADH + H+ + trans-3-cis-5-dodecenoyl-[acyl-carrier protein] → NAD + cis-dodec-5-enoyl-[acyl-carrier protein] in the cytosol. enoyl-[acyl-carrier-protein] reductase (NADH) (n-C12:1) (EC 1.3.1.9), no gene assigned.
- NADH + H+ + trans-3-cis-7-myristoleoyl-[acyl-carrier protein] → NAD + Tetradecenoyl-ACP in the cytosol. enoyl-[acyl-carrier-protein] reductase (NADH) (n-C14:1) (EC 1.3.1.9), no gene assigned.
- NADH + H+ + trans-3-cis-9-palmitoleoyl-[acyl-carrier protein] → NAD + Hexadecenoyl-ACP in the cytosol. enoyl-[acyl-carrier-protein] reductase (NADH) (n-C16:1) (EC 1.3.1.9), no gene assigned.
- NADH + H+ + trans-octadec-2-enoyl-[acyl-carrier protein] → NAD + Octadecanoyl-ACP in the cytosol. enoyl-[acyl-carrier-protein] reductase (NADH) (n-C18:0) (EC 1.3.1.9), no gene assigned.
- NADH + H+ + trans-3-cis-11-vacceoyl-[acyl-carrier protein] → NAD + Octadecenoyl-ACP in the cytosol. enoyl-[acyl-carrier-protein] reductase (NADH) (n-C18:1) (EC 1.3.1.9), no gene assigned.
- H2O + (2E)-Octadecenoyl-CoA → (S)-3-Hydroxyoctadecanoyl-CoA in the cytosol. 3-hydroxyacyl-CoA dehydratase (3-hydroxyoctadecanoyl-CoA) (EC 4.2.1.17), no gene assigned.
- H2O + Glycerophosphoserine → L-Serine + Glycerol-3-phosphate in the cytosol. Glycerophosphodiester phosphodiesterase (Glycerophosphoserine) (EC 3.1.4.46), no gene assigned.
- H2O + 1-Acyl-sn-glycero-3-phosphoethanolamine dodecanoyl → H+ + Glycerophosphoethanolamine + ddca in the cytosol. Lysophospholipase L1 (2-acylglycerophosphoethanolamine, n-C12:0) (periplasm) (EC 3.1.1.5), no gene assigned.
- H2O + 1-Acyl-sn-glycero-3-phosphoethanolamine tetradecanoyl → H+ + Glycerophosphoethanolamine + Myristic acid in the cytosol. Lysophospholipase L1 (2-acylglycerophosphoethanolamine, n-C14:0) (periplasm) (EC 3.1.1.5), no gene assigned.
- H2O + 1-Acyl-sn-glycero-3-phosphoethanolamine tetradec-7-enoyl → H+ + Glycerophosphoethanolamine + tetradecenoate in the cytosol. Lysophospholipase L1 (2-acylglycerophosphoethanolamine, n-C14:1) (periplasm) (EC 3.1.1.5), no gene assigned.
- H2O + 1-Acyl-sn-glycero-3-phosphoethanolamine hexadecanoyl → H+ + Palmitate + Glycerophosphoethanolamine in the cytosol. Lysophospholipase L1 (2-acylglycerophosphoethanolamine, n-C16:0) (periplasm) (EC 3.1.1.5), no gene assigned.
- H2O + 1-Acyl-sn-glycero-3-phosphoethanolamine hexadec-9-enoyl → H+ + Glycerophosphoethanolamine + hexadecenoate in the cytosol. Lysophospholipase L1 (2-acylglycerophosphoethanolamine, n-C16:1) (periplasm) (EC 3.1.1.5), no gene assigned.
- H2O + H+ + L-2-Lysophosphatidylethanolamine → Glycerophosphoethanolamine + ocdca in the cytosol. Lysophospholipase L1 (2-acylglycerophosphoethanolamine, n-C18:0) (periplasm) (EC 3.1.1.5), no gene assigned.
- H2O + L-2-Lysophosphatidylethanolamine → H+ + Glycerophosphoethanolamine + octadecenoate in the cytosol. Lysophospholipase L1 (2-acylglycerophosphoethanolamine, n-C18:1) (periplasm) (EC 3.1.1.5), no gene assigned.
- H2O + 1-Acyl-sn-glycero-3-phosphoglycerol dodecanoyl → H+ + ddca + Glycerophosphoglycerol in the cytosol. Lysophospholipase L1 (2-acylglycerophosphoglycerol, n-C12:0) (periplasm) (EC 3.1.1.5), no gene assigned.
- H2O + Glycerophosphoglycerol → Glycerol-3-phosphate + Glycerol in the cytosol. Glycerophosphodiester phosphodiesterase (Glycerophosphoglycerol) (EC 3.1.4.46), no gene assigned.
- H2O + 1-Acyl-sn-glycero-3-phosphoglycerol tetradecanoyl → H+ + Glycerophosphoglycerol + Myristic acid in the cytosol. Lysophospholipase L1 (2-acylglycerophosphoglycerol, n-C14:0) (periplasm) (EC 3.1.1.5), no gene assigned.
- H2O + 1-Acyl-sn-glycero-3-phosphoglycerol tetradec-7-enoyl → H+ + Glycerophosphoglycerol + tetradecenoate in the cytosol. Lysophospholipase L1 (2-acylglycerophosphoglycerol, n-C14:1) (periplasm) (EC 3.1.1.5), no gene assigned.
- H2O + 1-Acyl-sn-glycero-3-phosphoglycerol hexadecanoyl → H+ + Palmitate + Glycerophosphoglycerol in the cytosol. Lysophospholipase L1 (2-acylglycerophosphoglycerol, n-C16:0) (periplasm) (EC 3.1.1.5), no gene assigned.
- H2O + 1-Acyl-sn-glycero-3-phosphoglycerol hexadec-9-enoyl → H+ + Glycerophosphoglycerol + hexadecenoate in the cytosol. Lysophospholipase L1 (2-acylglycerophosphoglycerol, n-C16:1) (periplasm) (EC 3.1.1.5), no gene assigned.
- H2O + 1-Acyl-sn-glycero-3-phosphoglycerol octadecanoyl → H+ + ocdca + Glycerophosphoglycerol in the cytosol. Lysophospholipase L1 (2-acylglycerophosphoglycerol, n-C18:0) (periplasm) (EC 3.1.1.5), no gene assigned.
- H2O + 1-Acyl-sn-glycero-3-phosphoglycerol octadec-11-enoyl → H+ + Glycerophosphoglycerol + octadecenoate in the cytosol. Lysophospholipase L1 (2-acylglycerophosphoglycerol, n-C18:1) (periplasm) (EC 3.1.1.5), no gene assigned.
- H2O + 2-dodecanoyl-sn-glycerol 3-phosphate → H+ + Glycerol-3-phosphate + ddca in the cytosol. Lysophospholipase L2 (2-acylglycerophosphotidate, n-C12:0) (EC 3.1.1.5), no gene assigned.
- H2O + 2-tetradecanoyl-sn-glycerol 3-phosphate → H+ + Glycerol-3-phosphate + Myristic acid in the cytosol. Lysophospholipase L2 (2-acylglycerophosphotidate, n-C14:0) (EC 3.1.1.5), no gene assigned.
- H2O + 2-tetradec-7-enoyl-sn-glycerol 3-phosphate → H+ + Glycerol-3-phosphate + tetradecenoate in the cytosol. Lysophospholipase L2 (2-acylglycerophosphotidate, n-C14:1) (EC 3.1.1.5), no gene assigned.
- H2O + 2-hexadecanoyl-sn-glycerol 3-phosphate → H+ + Glycerol-3-phosphate + Palmitate in the cytosol. Lysophospholipase L2 (2-acylglycerophosphotidate, n-C16:0) (EC 3.1.1.5), no gene assigned.
- H2O + 2-hexadec-9-enoyl-sn-glycerol 3-phosphate → H+ + Glycerol-3-phosphate + hexadecenoate in the cytosol. Lysophospholipase L2 (2-acylglycerophosphotidate, n-C16:1) (EC 3.1.1.5), no gene assigned.
- H2O + 2-octadecanoyl-sn-glycerol 3-phosphate → H+ + Glycerol-3-phosphate + ocdca in the cytosol. Lysophospholipase L2 (2-acylglycerophosphotidate, n-C18:0) (EC 3.1.1.5), no gene assigned.
- H2O + 2-octadec-11-enoyl-sn-glycerol 3-phosphate → H+ + Glycerol-3-phosphate + octadecenoate in the cytosol. Lysophospholipase L2 (2-acylglycerophosphotidate, n-C18:1) (EC 3.1.1.5), no gene assigned.
- H2O + 2-Acyl-sn-glycero-3-phosphoethanolamine dodecanoyl → H+ + Glycerophosphoethanolamine + ddca in the cytosol. Lysophospholipase L2 (2-acylglycerophosphoethanolamine, n-C12:0) (EC 3.1.1.5), no gene assigned.
- H2O + 2-Acyl-sn-glycero-3-phosphoethanolamine tetradecanoyl → H+ + Glycerophosphoethanolamine + Myristic acid in the cytosol. Lysophospholipase L2 (2-acylglycerophosphoethanolamine, n-C14:0) (EC 3.1.1.5), no gene assigned.
- H2O + 2-Acyl-sn-glycero-3-phosphoethanolamine tetradec-7-enoyl → H+ + Glycerophosphoethanolamine + tetradecenoate in the cytosol. Lysophospholipase L2 (2-acylglycerophosphoethanolamine, n-C14:1) (EC 3.1.1.5), no gene assigned.
- H2O + 2-Acyl-sn-glycero-3-phosphoethanolamine (n-C16:0) → H+ + Palmitate + Glycerophosphoethanolamine in the cytosol. Lysophospholipase L2 (2-acylglycerophosphoethanolamine, n-C16:0) (EC 3.1.1.5), no gene assigned.
- H2O + 2-Acyl-sn-glycero-3-phosphoethanolamine hexadec-9-enoyl → H+ + Glycerophosphoethanolamine + hexadecenoate in the cytosol. Lysophospholipase L2 (2-acylglycerophosphoethanolamine, n-C16:1) (EC 3.1.1.5), no gene assigned.
- H2O + 2-Acyl-sn-glycero-3-phosphoethanolamine (n-C18:0) → H+ + Glycerophosphoethanolamine + ocdca in the cytosol. Lysophospholipase L2 (2-acylglycerophosphoethanolamine, n-C18:0) (EC 3.1.1.5), no gene assigned.
- H2O + 2-Acyl-sn-glycero-3-phosphoethanolamine octadec-11-enoyl → H+ + Glycerophosphoethanolamine + octadecenoate in the cytosol. Lysophospholipase L2 (2-acylglycerophosphoethanolamine, n-C18:1) (EC 3.1.1.5), no gene assigned.
- H2O + 2-Acyl-sn-glycero-3-phosphoglycerol dodecanoyl → H+ + ddca + Glycerophosphoglycerol in the cytosol. Lysophospholipase L2 (2-acylglycerophosphoglycerol, n-C12:0) (EC 3.1.1.5), no gene assigned.
- H2O + 2-Acyl-sn-glycero-3-phosphoglycerol tetradecanoyl → H+ + Glycerophosphoglycerol + Myristic acid in the cytosol. Lysophospholipase L2 (2-acylglycerophosphoglycerol, n-C14:0) (EC 3.1.1.5), no gene assigned.
- H2O + 2-Acyl-sn-glycero-3-phosphoglycerol tetradec-7-enoyl → H+ + Glycerophosphoglycerol + tetradecenoate in the cytosol. Lysophospholipase L2 (2-acylglycerophosphoglycerol, n-C14:1) (EC 3.1.1.5), no gene assigned.
- H2O + 2-Acyl-sn-glycero-3-phosphoglycerol hexadecanoyl → H+ + Palmitate + Glycerophosphoglycerol in the cytosol. Lysophospholipase L2 (2-acylglycerophosphoglycerol, n-C16:0) (EC 3.1.1.5), no gene assigned.
- H2O + 2-Acyl-sn-glycero-3-phosphoglycerol hexadec-9-enoyl → H+ + Glycerophosphoglycerol + hexadecenoate in the cytosol. Lysophospholipase L2 (2-acylglycerophosphoglycerol, n-C16:1) (EC 3.1.1.5), no gene assigned.
- H2O + 2-Acyl-sn-glycero-3-phosphoglycerol octadecanoyl → H+ + ocdca + Glycerophosphoglycerol in the cytosol. Lysophospholipase L2 (2-acylglycerophosphoglycerol, n-C18:0) (EC 3.1.1.5), no gene assigned.
- H2O + 2-Acyl-sn-glycero-3-phosphoglycerol octadec-11-enoyl → H+ + Glycerophosphoglycerol + octadecenoate in the cytosol. Lysophospholipase L2 (2-acylglycerophosphoglycerol, n-C18:1) (EC 3.1.1.5), no gene assigned.
- H2O + two disacharide linked murein units, pentapeptide crosslinked tetrapeptide (A2pm->D-ala) (middle of chain) ⇌ Ala-Ala + two disacharide linked murein units, tripeptide crosslinked tetrapeptide (A2pm->D-ala) (middle of chain) in the cytosol. murein L,D-carboxypeptidase (murein5px4p) (periplasm) (EC 3.4.17.13), no gene assigned.
- H2O + two linked disacharide pentapeptide murein units (uncrosslinked, middle of chain) ⇌ Ala-Ala + two linked disacharide pentapeptide and tripeptide murein units (uncrosslinked, middle of chain) in the cytosol. murein L,D-carboxypeptidase (murein5p5p) (periplasm) (EC 3.4.17.13), no gene assigned.
- H2O + two disacharide linked murein units, pentapeptide corsslinked tripeptide (A2pm->A2pm) (middle of chain) ⇌ Ala-Ala + two disacharide linked murein units, tripeptide crosslinked tripeptide (A2pm->A2pm) (middle of chain) in the cytosol. murein L,D-carboxypeptidase (murein5px3p) (periplasm) (EC 3.4.17.13), no gene assigned.
- H2O + GTP → H+ + Guanosine + Triphosphate in the cytosol. Nucleoside triphosphate tripolyhydrolase (EC 3.1.5.1), no gene assigned.
- ATP + Phosphate + H+ ⇌ ADP + PPi in the cytosol. polyphosphate kinase (EC 2.7.4.1), no gene assigned.
- 2 H+ + phosphatidylserine didodecanoyl ⇌ CO2 + phosphatidylethanolamine didodecanoyl in the cytosol. Phosphatidylserine decarboxylase (n-C12:0) (EC 4.1.1.65), no gene assigned.
- 2 H+ + phosphatidylserine ditetradecanoyl ⇌ CO2 + phosphatidylethanolamine ditetradecanoyl in the cytosol. Phosphatidylserine decarboxylase (n-C14:0) (EC 4.1.1.65), no gene assigned.
- 2 H+ + phosphatidylserine ditetradec-7-enoyl ⇌ CO2 + phosphatidylethanolamine ditetradec-7-enoyl in the cytosol. Phosphatidylserine decarboxylase (n-C14:1) (EC 4.1.1.65), no gene assigned.
- 2 H+ + phosphatidylserine dihexadecanoyl ⇌ CO2 + phosphatidylethanolamine dihexadecanoyl in the cytosol. Phosphatidylserine decarboxylase (n-C16:0) (EC 4.1.1.65), no gene assigned.
- 2 H+ + phosphatidylserine dihexadec-9-enoyl ⇌ CO2 + phosphatidylethanolamine dihexadec-9enoyl in the cytosol. Phosphatidylserine decarboxylase (n-C16:1) (EC 4.1.1.65), no gene assigned.
- 2 H+ + phosphatidylserine dioctadecanoyl ⇌ CO2 + phosphatidylethanolamine dioctadecanoyl in the cytosol. Phosphatidylserine decarboxylase (n-C18:0) (EC 4.1.1.65), no gene assigned.
- 2 H+ + phosphatidylserine dioctadec-11-enoyl ⇌ CO2 + phosphatidylethanolamine dioctadec-11-enoyl in the cytosol. Phosphatidylserine decarboxylase (n-C18:1) (EC 4.1.1.65), no gene assigned.
- Amylose ⇌ Glycogen in the cytosol. 1,4-alpha-glucan branching enzyme (EC 2.4.1.18), no gene assigned.
- Phosphate + H+ + Glycogen ⇌ Glucose-1-phosphate + glycogen(n-1) in the cytosol. cpd00155 phosphorylase (EC 2.4.1.1), no gene assigned.
- Phosphate + H+ + branching glycogen ⇌ Glucose-1-phosphate + glycogen(n-1)branch in the cytosol. glycogen phosphorylase (EC 2.4.1.1), no gene assigned.
- ADPglucose + glycogen(n-1) ⇌ ADP + Glycogen in the cytosol. glycogen synthase (ADPGlc) (EC 2.4.1.21), no gene assigned.
- Glycogen ⇌ branching glycogen in the cytosol. 1,4-alpha-glucan branching enzyme (glycogen -> bglycogen) (EC 2.4.1.18), no gene assigned.
- NADH + L-Glutamyl 5-phosphate ⇌ NAD + Phosphate + L-Glutamate5-semialdehyde in the cytosol. glutamate-5-semialdehyde dehydrogenase (EC 1.2.1.41), no gene assigned.
- H2O + trans-Hexacos-2-enoyl-CoA ⇌ (S)-3-Hydroxyhexacosyl-CoA in the cytosol. 3-hydroxyacyl-CoA dehydratase (3-hydroxyhexacosyl-CoA), peroxisomal (EC 4.2.1.17), no gene assigned.
- AIR → Phosphate + Glycolaldehyde + Toxopyrimidine in the cytosol. 4-amino-5-hydroxymethyl-2-methylpyrimidine synthetase, no gene assigned.
- S-Adenosyl-L-methionine + Cytosine → S-Adenosyl-homocysteine + H+ + 5-Methylcytosine in the cytosol. cytosine 5-methyltransferase (EC 2.1.1.37), no gene assigned.
- 2,3-Dihydroxy-3-methylvalerate → H2O + (R)-2-Oxo-3-methylpentanoate in the cytosol. dihydroxy-acid dehydratase (2,3-dihydroxy-3-methylpentanoate) (EC 4.2.1.9), no gene assigned.
- Starch ⇌ Dextrin in the cytosol. alpha-amylase (EC 3.2.1.1), no gene assigned.
- H2O + 1,4-beta-D-Xylan ⇌ Xylose in the cytosol. xylan 1,4-beta-xylosidase (EC 3.2.1.37), no gene assigned.
- H2O + CMP + H+ → NH3 + UMP in the cytosol. dCMP deaminase (CMP) (EC 3.5.4.12), no gene assigned.
- NAD + GTP → NADP + GDP in the cytosol. NAD kinase (GTP) (EC 2.7.1.23), no gene assigned.
- NAD + dGTP → NADP + dGDP in the cytosol. NAD kinase (dGTP) (EC 2.7.1.23), no gene assigned.
- NAD + TTP → NADP + dTDP in the cytosol. NAD kinase (dTTP) (EC 2.7.1.23), no gene assigned.
- H2O + ATP + Cbl ⇌ Phosphate + PPi + Calomide in the cytosol. cob(I)alamin adenosyltransferase (EC 2.5.1.17), no gene assigned.
- H+ + phosphatidylserine (Ecoli) → CO2 + Phosphatidylethanolamine (Ecoli) in the cytosol. Phosphatidylserine decarboxylase (Ecoli) (EC 4.1.1.65), no gene assigned.
- 45 CDPglycerol + N-Acetyl-beta-D-mannosaminyl-1,4-N-acetyl-D- glucosaminyldiphosphoundecaprenol → 45 CMP + Prenol-45n teichoic acid in the cytosol. CDP-glycerol:poly(glycerophosphate) glycerophosphotransferase (EC 2.7.8.12), no gene assigned.
- CO2 + Diisoheptadecanoylphosphatidylethanolamine → 2 H+ + Diisoheptadecanoylphosphatidylserine in the cytosol. isoheptadecanoyl-phosphatidylserine decarboxylase (EC 4.1.1.65), no gene assigned.
- CO2 + Dianteisoheptadecanoylphosphatidylethanolamine → 2 H+ + Dianteisoheptadecanoylphosphatidylserine in the cytosol. anteisoheptadecanoyl-phosphatidylserine decarboxylase (EC 4.1.1.65), no gene assigned.
- CO2 + Diisotetradecanoylphosphatidylethanolamine → 2 H+ + Diisotetradecanoylphosphatidylserine in the cytosol. isotetradecanoyl-phosphatidylserine decarboxylase (EC 4.1.1.65), no gene assigned.
- CO2 + Diisopentadecanoylphosphatidylethanolamine → 2 H+ + Diisopentadecanoylphosphatidylserine in the cytosol. isopentadecanoyl-phosphatidylserine decarboxylase (EC 4.1.1.65), no gene assigned.
- CO2 + Dianteisopentadecanoylphosphatidylethanolamine → 2 H+ + Dianteisopentadecanoylphosphatidylserine in the cytosol. anteisopentadecanoyl-phosphatidylserine decarboxylase (EC 4.1.1.65), no gene assigned.
- CO2 + Diisohexadecanoylphosphatidylethanolamine → 2 H+ + Diisohexadecanoylphosphatidylserine in the cytosol. isohexadecanoyl-phosphatidylserine decarboxylase (EC 4.1.1.65), no gene assigned.
- ATP + 1,2-Diisoheptadecanoyl-sn-glycerol → ADP + 1,2-diisoheptadecanoyl-sn-glycerol 3-phosphate in the cytosol. isoheptadecanoyl-Diacylglycerol kinase (EC 2.7.1.107), no gene assigned.
- ATP + 1,2-Dianteisoheptadecanoyl-sn-glycerol → ADP + 1,2-dianteisoheptadecanoyl-sn-glycerol 3-phosphate in the cytosol. anteisoheptadecanoyl-Diacylglycerol kinase (EC 2.7.1.107), no gene assigned.
- ATP + 1,2-Diisotetradecanoyl-sn-glycerol → ADP + 1,2-diisotetradecanoyl-sn-glycerol 3-phosphate in the cytosol. isotetradecanoyl-Diacylglycerol kinase (EC 2.7.1.107), no gene assigned.
- ATP + 1,2-Diisopentadecanoyl-sn-glycerol → ADP + 1,2-diisopentadecanoyl-sn-glycerol 3-phosphate in the cytosol. isopentadecanoyl-Diacylglycerol kinase (EC 2.7.1.107), no gene assigned.
- ATP + 1,2-Dianteisopentadecanoyl-sn-glycerol → ADP + 1,2-dianteisopentadecanoyl-sn-glycerol 3-phosphate in the cytosol. anteisopentadecanoyl-Diacylglycerol kinase (EC 2.7.1.107), no gene assigned.
- ATP + 1,2-Diisohexadecanoyl-sn-glycerol → ADP + 1,2-diisohexadecanoyl-sn-glycerol 3-phosphate in the cytosol. isohexadecanoyl-Diacylglycerol kinase (EC 2.7.1.107), no gene assigned.
- 24 CDPglycerol + Diglucosyl-1,2 dipalmitoylglycerol → 24 CMP + Palmitoyllipoteichoic acid (n=24), linked, unsubstituted in the cytosol. palmitoyl-lipoteichoic acid synthesis (n=24), linked, unsubstituted (EC 2.7.8.12), no gene assigned.
- 24 CDPglycerol + Diglucosyl-1,2 dimyristoylglycerol → 24 CMP + Myristoyllipoteichoic acid (n=24), linked, unsubstituted in the cytosol. myristoyl-lipoteichoic acid synthesis (n=24), linked, unsubstituted (EC 2.7.8.12), no gene assigned.
- 24 CDPglycerol + Diglucosyl-1,2 distearoylglycerol → 24 CMP + Stearoyllipoteichoic acid (n=24), linked, unsubstituted in the cytosol. stearoyl-lipoteichoic acid synthesis (n=24), linked, unsubstituted (EC 2.7.8.12), no gene assigned.
- 24 CDPglycerol + Diglucosyl-1,2 diisoheptadecanoylglycerol → 24 CMP + Isoheptadecanoyllipoteichoic acid (n=24), linked, unsubstituted in the cytosol. isoheptadecanoyl-lipoteichoic acid synthesis (n=24), linked, unsubstituted (EC 2.7.8.12), no gene assigned.
- 24 CDPglycerol + Diglucosyl-1,2 dianteisoheptadecanoylglycerol → 24 CMP + Anteisoheptadecanoyllipoteichoic acid (n=24), linked, unsubstituted in the cytosol. anteisoheptadecanoyl-lipoteichoic acid synthesis (n=24), linked, unsubstituted (EC 2.7.8.12), no gene assigned.
- 24 CDPglycerol + Diglucosyl-1,2 diisotetradecanoylglycerol → 24 CMP + Isotetradecanoyllipoteichoic acid (n=24), linked, unsubstituted in the cytosol. isotetradecanoyl-lipoteichoic acid synthesis (n=24), linked, unsubstituted (EC 2.7.8.12), no gene assigned.
- 24 CDPglycerol + Diglucosyl-1,2 diisopentadecanoylglycerol → 24 CMP + Isopentadecanoyllipoteichoic acid (n=24), linked, unsubstituted in the cytosol. isopentadecanoyl-lipoteichoic acid synthesis (n=24), linked, unsubstituted (EC 2.7.8.12), no gene assigned.
- 24 CDPglycerol + Diglucosyl-1,2 dianteisopentadecanoylglycerol → 24 CMP + Anteisopentadecanoyllipoteichoic acid (n=24), linked, unsubstituted in the cytosol. anteisopentadecanoyl-lipoteichoic acid synthesis (n=24), linked, unsubstituted (EC 2.7.8.12), no gene assigned.
- 24 CDPglycerol + Diglucosyl-1,2 diisohexadecanoylglycerol → 24 CMP + Isohexadecanoyllipoteichoic acid (n=24), linked, unsubstituted in the cytosol. isohexadecanoyl-lipoteichoic acid synthesis (n=24), linked, unsubstituted (EC 2.7.8.12), no gene assigned.
- H2O + Fructoselysine 6-phosphate ⇌ L-Lysine + D-glucose-6-phosphate in the cytosol. rxn11511 (EC 3.5.-.-), no gene assigned.
- ATP + L-Lysine + H+ + tRNA(Lys) → PPi + AMP + L-Lysine-tRNA (Lys) in the cytosol. Lysyl-tRNA synthetase (EC 6.1.1.6), no gene assigned.
- S-Adenosyl-L-methionine + tRNA uridine → S-Adenosyl-homocysteine + H+ + tRNA containing thymine in the cytosol. S-Adenosyl-L-methionine:tRNA (uracil-5-)-methyltransferase (EC 2.1.1.35), no gene assigned.
- S-Adenosyl-L-methionine + tRNA guanine → S-Adenosyl-homocysteine + H+ + tRNA containing N1-methylguanine in the cytosol. S-Adenosyl-L-methionine:tRNA (guanine-N1-)-methyltransferase (EC 2.1.1.31), no gene assigned.
- S-Adenosyl-L-methionine + tRNA guanine → S-Adenosyl-homocysteine + tRNA containing N7-methylguanine in the cytosol. S-Adenosyl-L-methionine:tRNA (guanine-N7-)-methyltransferase (EC 2.1.1.33), no gene assigned.
- H2O + Penicillin G → H+ + Benzylpenicilloic acid in the cytosol. rxn11599 (EC 3.5.2.6), no gene assigned.
- S-Adenosyl-L-methionine + tRNA UpsiC → S-Adenosyl-homocysteine + H+ + tRNA TpsiC in the cytosol. S-Adenosyl-L-methionine:tRNA (uracil-5-)-methyltransferase (EC 2.1.1.35), no gene assigned.
- Fe2+ + Protoporphyrin ⇌ Heme + 2 H+ in the cytosol. ferrochelatase, no gene assigned.
- PPi + AICAR ⇌ PRPP + C04051 in the cytosol. adenine phosphoribosyltransferase (EC 2.4.2.7), no gene assigned.
- H2O + Gly-Cys → Glycine + L-Cysteine in the cytosol. Gly-Cys aminopeptidase (EC 3.4.11.2), no gene assigned.
- H2O + Gly-Leu → Glycine + L-Leucine in the cytosol. Gly-Leu aminopeptidase (EC 3.4.11.2), no gene assigned.
- H2O + Gly-Phe → Glycine + L-Phenylalanine in the cytosol. Gly-Phe aminopeptidase (EC 3.4.11.2), no gene assigned.
- H2O + Gly-Tyr → Glycine + L-Tyrosine in the cytosol. Gly-Try aminopeptidase (EC 3.4.11.2), no gene assigned.
- H2O + Crotonyl-CoA ⇌ 3-Hydroxybutyryl-CoA in the cytosol. 3-Hydroxybutyryl-CoA-hydratase, no gene assigned.
- NAD + 3-Hydroxybutyryl-CoA ⇌ NADH + H+ + Acetoacetyl-CoA in the cytosol. 3-Hydroxybutyryl-CoA-reductase, no gene assigned.
- 4-Aminobutanal + 1,3-Propanediamine + FADH2 → H2O + FAD + Spermidine in the cytosol. Spermidine dehydrogenase, no gene assigned.
- 2 Undecaprenyl-diphospho-N-acetylmuramoyl--N-acetylglucosamine-L-ala-D-glu-meso-2-6-diaminopimeloyl-D-ala-D-ala → 2 H+ + 2 Bactoprenyl diphosphate + two linked disacharide pentapeptide murein units (uncrosslinked, middle of chain) in the cytosol. Peptidoglycan subunit synthesis, no gene assigned.
- ATP + N-Acetyl-D-hexosamine ⇌ ADP + N-Acetyl-alpha-D-hexosamine 1-phosphate in the cytosol. ATP:N-acetyl-D-hexosamine 1-phosphotransferase (EC 2.7.1.162), no gene assigned.
- ATP + tRNA uridine + C15812 ⇌ PPi + AMP + C15811 + tRNA containing s2U in the cytosol. [enzyme]-S-sulfanylcysteine:tRNA-uridine sulfurtransferase(ATP-hydrolysing) (EC 2.8.1.4), no gene assigned.
- H2O + N-Acyl-L-homoserine lactone ⇌ N-Acyl-L-homoserine in the cytosol. N-acyl-L-homoserine-lactone lactonohydrolase (EC 3.1.1.81), no gene assigned.
- ATP + Protein tyrosine → ADP + Protein tyrosine phosphate in the cytosol. ATP:[protein]-L-tyrosine O-phosphotransferase (receptor-type) (EC 2.7.10.1, 2.7.10.2, 2.7.12.1, 2.7.12.2), no gene assigned.
- H2O + Protein tyrosine phosphate → Phosphate + H+ + Protein tyrosine in the cytosol. Protein-tyrosine-phosphate phosphohydrolase (EC 3.1.3.48), no gene assigned.
- NADH + H+ + Aldose → NAD + Alditol in the cytosol. Alditol:NAD+ 1-oxidoreductase (EC 1.1.1.21), no gene assigned.
- NADP + Alditol ⇌ NADPH + H+ + Aldose in the cytosol. Alditol:NADP+ 1-oxidoreductase (EC 1.1.1.21), no gene assigned.